A KEGG organism pathway
Organism: Moschus berezovskii (Chinese forest musk deer) (Eukaryotes > Animals > Mammals > Artiodactyla)
Projected from a reference pathway through KEGG orthologs, so not all of it need apply to this organism.

[Reaction sequence 1]
1. Glycine => 5-Aminolevulinate. Succinyl-CoA + Glycine <=> 5-Aminolevulinate + CoA + CO2 (R00830, EC 2.3.1.37). Catalysed by 5-aminolevulinate synthase: ALAS2 (129535039), ALAS1 (129547900).
2. 5-Aminolevulinate => Porphobilinogen. 2 5-Aminolevulinate <=> Porphobilinogen + 2 H2O (R00036, EC 4.2.1.24). Catalysed by porphobilinogen synthase: ALAD (129557078).
3. Porphobilinogen => Hydroxymethylbilane. 4 Porphobilinogen + H2O <=> Hydroxymethylbilane + 4 Ammonia (R00084, EC 2.5.1.61). Catalysed by hydroxymethylbilane synthase: 129547952, HMBS (129554407).
4. Hydroxymethylbilane => Uroporphyrinogen III. Hydroxymethylbilane <=> Uroporphyrinogen III + H2O (R03165, EC 4.2.1.75). Catalysed by uroporphyrinogen-III synthase: UROS (129555257).
5. Uroporphyrinogen III => Coproporphyrinogen III. Uroporphyrinogen III <=> Coproporphyrinogen III + 4 CO2 (R03197, EC 4.1.1.37). Catalysed by uroporphyrinogen decarboxylase: UROD (129541168).
6. Coproporphyrinogen III => Protoporphyrinogen IX. Coproporphyrinogen III + Oxygen <=> Protoporphyrinogen IX + 2 CO2 + 2 H2O (R03220, EC 1.3.3.3). Catalysed by coproporphyrinogen III oxidase: CPOX (129544611).
7. Protoporphyrinogen IX => Protoporphyrin. Protoporphyrinogen IX + 3 Oxygen <=> Protoporphyrin + 3 Hydrogen peroxide (R03222, EC 1.3.3.4). Catalysed by protoporphyrinogen/coproporphyrinogen III oxidase: PPOX (129540815).
8. Protoporphyrin => Heme. Protoporphyrin + Fe2+ <=> Heme + 2 H+ (R00310, EC 4.98.1.1). Catalysed by protoporphyrin/coproporphyrin ferrochelatase: FECH (129549875).

[Reaction sequence 2 (genes listed for only part of it)]
1. L-Glutamyl-tRNA(Glu) => (S)-4-Amino-5-oxopentanoate. Reaction R04109. No gene is listed for this step.
2. (S)-4-Amino-5-oxopentanoate => 5-Aminolevulinate. Reaction R02272. No gene is listed for this step.
3. 5-Aminolevulinate => Porphobilinogen. Reaction R00036 (ALAD), as in step 2 of reaction sequence 1.
4. Porphobilinogen => Hydroxymethylbilane. Reaction R00084 (129547952, HMBS), as in step 3 of reaction sequence 1.
5. Hydroxymethylbilane => Uroporphyrinogen III. Reaction R03165 (UROS), as in step 4 of reaction sequence 1.
6. Uroporphyrinogen III => Coproporphyrinogen III. Reaction R03197 (UROD), as in step 5 of reaction sequence 1.
7. Coproporphyrinogen III => Coproporphyrin III. Coproporphyrinogen III + 3 Oxygen <=> Coproporphyrin III + 3 Hydrogen peroxide (R04178, EC 1.3.3.15). Catalysed by protoporphyrinogen/coproporphyrinogen III oxidase: PPOX.
8. Coproporphyrin III => Fe-coproporphyrin III. Fe-coproporphyrin III + 2 H+ <=> Coproporphyrin III + Fe2+ (R11329, EC 4.99.1.9). Catalysed by protoporphyrin/coproporphyrin ferrochelatase: FECH.
9. Fe-coproporphyrin III => Heme. Reaction R11522. No gene is listed for this step.

[Further reactions]
- L-Glutamate => L-Glutamyl-tRNA(Glu). tRNA(Glu) + L-Glutamate + ATP <=> L-Glutamyl-tRNA(Glu) + Diphosphate + AMP (R05578, EC 6.1.1.17). Catalysed by glutamyl-tRNA synthetase: EARS2 (129545458); bifunctional glutamyl/prolyl-tRNA synthetase: EPRS1 (129551682).
- Cob(II)yrinate a,c diamide => Adenosyl cobyrinate a,c diamide. 2 ATP + 2 Cob(II)yrinate a,c diamide + [Reduced NADPH---hemoprotein reductase] <=> 2 Triphosphate + 2 Adenosyl cobyrinate a,c diamide + [Oxidized NADPH---hemoprotein reductase] (R12184, EC 2.5.1.17). Catalysed by cob(I)alamin adenosyltransferase: MMAB (129542704).
- Cob(I)yrinate a,c diamide => Adenosyl cobyrinate a,c diamide. Cob(I)yrinate a,c diamide + ATP <=> Adenosyl cobyrinate a,c diamide + Triphosphate (R05220, EC 2.5.1.17). Catalysed by cob(I)alamin adenosyltransferase: MMAB.
- Uroporphyrinogen I => Coproporphyrinogen I. Uroporphyrinogen I <=> Coproporphyrinogen I + 4 CO2 (R04972, EC 4.1.1.37). Catalysed by uroporphyrinogen decarboxylase: UROD.
- Heme <=> Biliverdin + Fe2+. Heme + 3 [Reduced NADPH---hemoprotein reductase] + 3 Oxygen <=> Biliverdin + CO + Fe2+ + 3 [Oxidized NADPH---hemoprotein reductase] + 3 H2O (R00311, EC 1.14.14.18). Catalysed by heme oxygenase 1: HMOX1 (129536834); heme oxygenase 2: HMOX2 (129545335).
- Fe2+ => Fe3+. Oxygen + 4 Fe2+ + 4 H+ <=> 4 Fe3+ + 2 H2O (R00078, EC 1.16.3.1). Catalysed by ferritin heavy chain: 129535033, 129535058, 129535059, 129535069, FTH1 (129548879), 129563833, 129563835, 129563845, 129563854, 129564524, 129564590; ceruloplasmin: CP (129546747), CP (129552006); ferritin light chain: 129538243, FTL (129546573), 129547537, 129549701, 129551279, 129551312, 129551380, 129552055, 129552071, 129555289, 129556561, 129556580, 129564184; hephaestin: HEPHL1 (129548392), 129549102, HEPH (129564516); ferritin, mitochondrial: FTMT (129559480); frataxin: FXN (129557635).
- Biliverdin => Bilirubin. Bilirubin + NAD+ <=> Biliverdin + NADH + H+ (R02391, EC 1.3.1.24). Catalysed by biliverdin reductase: BLVRA (129552569), 129562566; biliverdin reductase / flavin reductase: BLVRB (129546807).
- Bilirubin => Bilirubin beta-diglucuronide. 2 UDP-glucuronate + Bilirubin <=> 2 UDP + Bilirubin beta-diglucuronide (R02389, EC 2.4.1.17). Catalysed by glucuronosyltransferase: 129540619, 129540623, 129561582, 129561583, 129561589, 129561598, 129561600, 129561605, 129561647, 129561721, 129562005, 129562047.
- Bilirubin beta-diglucuronide => D-Urobilinogen. Bilirubin beta-diglucuronide + 2 H2O + 3 Reduced acceptor <=> D-Urobilinogen + 2 D-Glucuronate + 3 Acceptor (R04979, EC 3.2.1.31). Catalysed by beta-glucuronidase: 129545583, 129545584.
- Biliverdin => Bilirubin. Bilirubin + NADP+ <=> Biliverdin + NADPH + H+ (R02393, EC 1.3.1.24). Catalysed by biliverdin reductase: BLVRA, 129562566; biliverdin reductase / flavin reductase: BLVRB.
- Heme => Cytochrome c. Cytochrome c <=> Apocytochrome c + Heme (R02480, EC 4.4.1.17). Catalysed by cytochrome c heme-lyase: HCCS (129535013).
- Heme => Heme O. Heme + H2O + trans,trans-Farnesyl diphosphate <=> Heme O + Diphosphate (R07411, EC 2.5.1.141). Catalysed by heme o synthase: COX10 (129544155).
- Heme O => Heme A. Heme O + H2O + 2 Acceptor <=> Heme A + 2 Reduced acceptor (R07412, EC 1.17.99.9). Catalysed by heme a synthase: COX15 (129555458).
- Cob(I)alamin => Cobamide coenzyme. ATP + Cob(I)alamin <=> Triphosphate + Cobamide coenzyme (R01492, EC 2.5.1.17). Catalysed by cob(I)alamin adenosyltransferase: MMAB.
- Cobinamide => Adenosyl cobinamide. ATP + Cobinamide <=> Triphosphate + Adenosyl cobinamide (R07268, EC 2.5.1.17). Catalysed by cob(I)alamin adenosyltransferase: MMAB.

This pathway is Porphyrin metabolism - Moschus berezovskii (Chinese forest musk deer).
KEGG pathway mbez00860
Class: Metabolism > Metabolism of cofactors and vitamins

[Modules complete in this genome]
- Heme biosynthesis, animals and fungi, glycine => heme (M00868)
